Fatty acid beta-oxidation in Ralstonia insidiosa

Class: Lipid metabolism. Proteins placed by automatic annotation (unreviewed entries).

Member: long-chain-acyl-CoA dehydrogenase (EC 1.3.8.8); medium-chain acyl-CoA dehydrogenase (EC 1.3.8.7). Genes: A9Y76_02490 (A0A191ZTJ3)
  a long-chain 2,3-saturated fatty acyl-CoA + oxidized [electron-transfer flavoprotein] + H(+) = a long-chain (2E)-enoyl-CoA + reduced [electron-transfer flavoprotein] [RHEA:17721]
  a medium-chain 2,3-saturated fatty acyl-CoA + oxidized [electron-transfer flavoprotein] + H(+) = a medium-chain (2E)-enoyl-CoA + reduced [electron-transfer flavoprotein] [RHEA:14477]
Member: 3-hydroxyacyl-CoA dehydrogenase (EC 1.1.1.35). Genes: A9Y76_02090 (A0A191ZTC0), A9Y76_07625 (A0A191ZW61), A9Y76_24840 (A0A192A5Y9)
  a (3S)-3-hydroxyacyl-CoA + NAD(+) = a 3-oxoacyl-CoA + NADH + H(+) [RHEA:22432]
Other members. Genes: A9Y76_21105 (A0A192A3W1)
